Organism: Roseiconus nitratireducens. Proteins placed by automatic annotation (unreviewed entries).

Sub-pathway: adenosylcobalamin from cob(II)yrinate a,c-diamide
Step 2 of 7: corrinoid adenosyltransferase (EC 2.5.1.17). Genes: FYK55_09725 (A0A5M6DH60)
  2 cob(II)yrinate a,c diamide + reduced [electron-transfer flavoprotein] + 2 ATP = 2 adenosylcob(III)yrinate a,c-diamide + 2 triphosphate + oxidized [electron-transfer flavoprotein] + 3 H(+) [RHEA:11528]
  2 cob(II)alamin + reduced [electron-transfer flavoprotein] + 2 ATP = 2 adenosylcob(III)alamin + 2 triphosphate + oxidized [electron-transfer flavoprotein] + 3 H(+) [RHEA:28671]

Not placed at a step:
Other members. Genes: cbiE (FYK55_20530, A0A5M6D5B7)

Pathway: adenosylcobalamin biosynthesis (cofactor biosynthesis) in Roseiconus nitratireducens.
